# Protein homeostasis > proteolysis > serine-type peptidase activities > S9-class plastidial glutamyl peptidase (CGEP)

Organism: Aegilops tauschii
Source: MapMan bin assignment (PLAZA 5.0)

Genes assigned to this bin (1):
- AET4Gv20483400

Identifier: 19.4.2.10
Parent bin: Protein homeostasis > proteolysis > serine-type peptidase activities
